Organism: Homo sapiens

Components:
1. TP53I13 (Tumor protein p53-inducible protein 13, UniProt Q8NBR0)
2. ANKRD10 (Ankyrin repeat domain-containing protein 10, UniProt Q9NXR5)
3. CHRNA9 (Neuronal acetylcholine receptor subunit alpha-9, UniProt Q9UGM1)

hu.MAP: huMAP3_14968.1
Evidence: machine learning method evidence used in automatic assertion (ECO:0008004)

Complex: Predicted complex ANKRD10-CHRNA9-TP53I13
Complex Portal accession: CPX-16533